MapMan bin: Photosynthesis > photophosphorylation > chlororespiration > NADH dehydrogenase-like (NDH) complex > assembly and maintenance > Cpn60 chaperonin heterodimer
Species: Lupinus albus
Database: MapMan bin assignment (PLAZA 5.0)
Identifier: 1.1.8.1.6.2
Parent bin: Photosynthesis > photophosphorylation > chlororespiration > NADH dehydrogenase-like (NDH) complex > assembly and maintenance
Child terms with annotated genes: Photosynthesis > photophosphorylation > chlororespiration > NADH dehydrogenase-like (NDH) complex > assembly and maintenance > Cpn60 chaperonin heterodimer > subunit alpha (3); Photosynthesis > photophosphorylation > chlororespiration > NADH dehydrogenase-like (NDH) complex > assembly and maintenance > Cpn60 chaperonin heterodimer > subunit beta (3)

Photosynthesis > photophosphorylation > chlororespiration > NADH dehydrogenase-like (NDH) complex > assembly and maintenance > Cpn60 chaperonin heterodimer > subunit alpha (3):
- Lalb_Chr16g0385191
- Lalb_Chr19g0137081
- Lalb_Chr01g0004471

Photosynthesis > photophosphorylation > chlororespiration > NADH dehydrogenase-like (NDH) complex > assembly and maintenance > Cpn60 chaperonin heterodimer > subunit beta (3):
Lalb_Chr17g0341631, Lalb_Chr20g0108871, Lalb_Chr25g0285341
